Organism: Phyllostachys edulis
Source: MapMan bin assignment (PLAZA 5.0)

Genes assigned to this bin (3):
- PH02Gene13048
- PH02Gene25050
- PH02Gene37364

MapMan bin: Protein homeostasis > ubiquitin-proteasome system > ubiquitin-fold protein conjugation > SUMO conjugation (sumoylation) > SUMO activating E1 heterodimer > large component SAE2
Identifier: 19.2.2.2.2.2
Parent bin: Protein homeostasis > ubiquitin-proteasome system > ubiquitin-fold protein conjugation > SUMO conjugation (sumoylation) > SUMO activating E1 heterodimer
